# Cell cycle organisation > organellar DNA replication

Organism: Sequoiadendron giganteum
Source: MapMan bin assignment (PLAZA 5.0)

Cell cycle organisation > organellar DNA replication > DNA polymerase (POP) (4):
SEGI_10889, SEGI_28554, SEGI_31566, SEGI_38397

Cell cycle organisation > organellar DNA replication > DNA primase and helicase (TWINKLE) (1):
SEGI_26502

Cell cycle organisation > organellar DNA replication > DNA gyrase complex (1):
SEGI_06230

Cell cycle organisation > organellar DNA replication > single-stranded DNA (ssDNA) maintenance (6):
SEGI_32519, SEGI_38419, SEGI_33466, SEGI_18741, SEGI_15137, SEGI_19679

Cell cycle organisation > organellar DNA replication > RNA primer removal (2):
SEGI_01886 SEGI_24465

Cell cycle organisation > organellar DNA replication > DNA recombination (8):
SEGI_03465, SEGI_07111, SEGI_11117, SEGI_30330, SEGI_31475, SEGI_34690, SEGI_35848, SEGI_41282

Cell cycle organisation > organellar DNA replication > genome stability maintenance (10):
SEGI_30988, SEGI_17833, SEGI_27535, SEGI_37152, SEGI_23587, SEGI_18109, SEGI_08653, SEGI_13396, SEGI_20334, SEGI_11740

Identifier: 13.5
Parent bin: Cell cycle organisation
Child terms with annotated genes: Cell cycle organisation > organellar DNA replication > DNA polymerase (POP) (4); Cell cycle organisation > organellar DNA replication > DNA primase and helicase (TWINKLE) (1); Cell cycle organisation > organellar DNA replication > DNA gyrase complex (1); Cell cycle organisation > organellar DNA replication > single-stranded DNA (ssDNA) maintenance (6); Cell cycle organisation > organellar DNA replication > RNA primer removal (2); Cell cycle organisation > organellar DNA replication > DNA recombination (8); Cell cycle organisation > organellar DNA replication > genome stability maintenance (10)
